FAD biosynthesis in Acinetobacter ursingii ANC 3649

Class: Cofactor biosynthesis. Proteins placed by automatic annotation (unreviewed entries).

Sub-pathway: FAD from FMN
Step 1 of 1: FAD synthase (EC 2.7.7.2); riboflavin kinase (EC 2.7.1.26). Genes: F942_00012 (N9C4S7)
  FMN + ATP + H(+) = FAD + diphosphate [RHEA:17237]
  riboflavin + ATP = FMN + ADP + H(+) [RHEA:14357]
